KBase model GCF_000024465.1: Butanoate metabolism
Organism: Puniceispirillum marinum (SeqCode)
3 reactions and 7 genes.
The model file names no subsystems; reactions are grouped by the subsystem or pathway that their identifiers have in BiGG, VMH, KEGG or MetaCyc, so a group may be only a fragment of its pathway.

1. Butanoyl-CoA:acetate CoA-transferase (rxn00875_c0), EC 2.8.3.8
   Acetate + Butyryl-CoA ⇌ Acetyl-CoA + Butyrate  (cytosol)
   Genes: SAR116_RS04715

2. (R)-Malate:NAD+ oxidoreductase (decarboxylating) (rxn00160_c0), EC 1.1.1.83
   NAD + D-Malate → NADH + CO2 + Pyruvate  (cytosol)
   Genes: SAR116_RS01625 and SAR116_RS08665

3. Acetoacetate:CoA ligase (AMP-forming) (rxn00988_c0), EC 6.2.1.16
   ATP + CoA + Acetoacetate → PPi + AMP + H+ + Acetoacetyl-CoA  (cytosol)
   Genes: SAR116_RS03530 or (SAR116_RS01015 and SAR116_RS01460 and SAR116_RS06170)

Genes: SAR116_RS04715, SAR116_RS01625, SAR116_RS08665, SAR116_RS03530, SAR116_RS01015, SAR116_RS01460, SAR116_RS06170